Organism: Streptococcus henryi. Proteins placed by automatic annotation (unreviewed entries).

Sub-pathway: IMP from 5-formamido-1-(5-phospho-D-ribosyl)imidazole-4-carboxamide
Step 1 of 1: IMP cyclohydrolase (EC 3.5.4.10); phosphoribosylaminoimidazolecarboxamide formyltransferase (EC 2.1.2.3). Genes: purH (SAMN02910293_01057, A0A1G6BJC1)
  IMP + H2O = 5-formamido-1-(5-phospho-D-ribosyl)imidazole-4-carboxamide [RHEA:18445]
  (6R)-10-formyltetrahydrofolate + 5-amino-1-(5-phospho-beta-D-ribosyl)imidazole-4-carboxamide = 5-formamido-1-(5-phospho-D-ribosyl)imidazole-4-carboxamide + (6S)-5,6,7,8-tetrahydrofolate [RHEA:22192]

Sub-pathway: N(1)-(5-phospho-D-ribosyl)glycinamide from 5-phospho-alpha-D-ribose 1-diphosphate
Step 1 of 2: amidophosphoribosyltransferase (EC 2.4.2.14). Genes: purF (SAMN02910293_01061, A0A1G6BJG0)
  5-phospho-beta-D-ribosylamine + L-glutamate + diphosphate = 5-phospho-alpha-D-ribose 1-diphosphate + L-glutamine + H2O [RHEA:14905]
Step 2 of 2: phosphoribosylamine--glycine ligase (EC 6.3.4.13). Genes: purD (SAMN02910293_01052, A0A1G6BIY7)
  5-phospho-beta-D-ribosylamine + glycine + ATP = N(1)-(5-phospho-beta-D-ribosyl)glycinamide + ADP + phosphate + H(+) [RHEA:17453]

Sub-pathway: N(2)-formyl-N(1)-(5-phospho-D-ribosyl)glycinamide from N(1)-(5-phospho-D-ribosyl)glycinamide (10-formyl THF route)
Step 1 of 1: phosphoribosylglycinamide formyltransferase 1 (EC 2.1.2.2). Genes: purN (SAMN02910293_01059, A0A1G6BJA5)
  N(1)-(5-phospho-beta-D-ribosyl)glycinamide + (6R)-10-formyltetrahydrofolate = N(2)-formyl-N(1)-(5-phospho-beta-D-ribosyl)glycinamide + (6S)-5,6,7,8-tetrahydrofolate + H(+) [RHEA:15053]

Sub-pathway: 5-amino-1-(5-phospho-D-ribosyl)imidazole from N(2)-formyl-N(1)-(5-phospho-D-ribosyl)glycinamide
Step 2 of 2: phosphoribosylformylglycinamidine cyclo-ligase (EC 6.3.3.1). Genes: purM (SAMN02910293_01060, A0A1G6BJC7)
  2-formamido-N(1)-(5-O-phospho-beta-D-ribosyl)acetamidine + ATP = 5-amino-1-(5-phospho-beta-D-ribosyl)imidazole + ADP + phosphate + H(+) [RHEA:23032]

Sub-pathway: 5-amino-1-(5-phospho-D-ribosyl)imidazole-4-carboxylate from 5-amino-1-(5-phospho-D-ribosyl)imidazole (N5-CAIR route)
Step 1 of 2: 5-(carboxyamino)imidazole ribonucleotide synthase (EC 6.3.4.18). Genes: purK (SAMN02910293_01049, A0A1G6BJ09)
  5-amino-1-(5-phospho-beta-D-ribosyl)imidazole + hydrogencarbonate + ATP = 5-carboxyamino-1-(5-phospho-D-ribosyl)imidazole + ADP + phosphate + 2 H(+) [RHEA:19317]
Step 2 of 2: 5-(carboxyamino)imidazole ribonucleotide mutase (EC 5.4.99.18). Genes: purE (SAMN02910293_01050, A0A1G6BJ31)
  5-carboxyamino-1-(5-phospho-D-ribosyl)imidazole + H(+) = 5-amino-1-(5-phospho-D-ribosyl)imidazole-4-carboxylate [RHEA:13193]

Sub-pathway: 5-amino-1-(5-phospho-D-ribosyl)imidazole-4-carboxamide from 5-amino-1-(5-phospho-D-ribosyl)imidazole-4-carboxylate
Step 1 of 2: phosphoribosylaminoimidazolesuccinocarboxamide synthase (EC 6.3.2.6). Genes: purC (SAMN02910293_01063, A0A1G6BJF1), purC (SAMN02910293_01344, A0A1G6C326)
  5-amino-1-(5-phospho-D-ribosyl)imidazole-4-carboxylate + L-aspartate + ATP = (2S)-2-[5-amino-1-(5-phospho-beta-D-ribosyl)imidazole-4-carboxamido]succinate + ADP + phosphate + 2 H(+) [RHEA:22628]
Step 2 of 2: adenylosuccinate lyase (EC 4.3.2.2). Genes: SAMN02910293_01045 (A0A1G6BIQ2)
  N(6)-(1,2-dicarboxyethyl)-AMP = fumarate + AMP [RHEA:16853]
  (2S)-2-[5-amino-1-(5-phospho-beta-D-ribosyl)imidazole-4-carboxamido]succinate = 5-amino-1-(5-phospho-beta-D-ribosyl)imidazole-4-carboxamide + fumarate [RHEA:23920]

Pathway: IMP biosynthesis via de novo pathway (purine metabolism) in Streptococcus henryi.
